Clusters of the STRING functional association network
Organism: Alteromonas mediterranea

Mixed, incl. Glycerophosphodiester phosphodiesterase domain, and Alditol phosphate metabolic process: glpK, AMJ81165.1, glpD, AMJ81374.1, AMJ81384.1, AMJ84675.1, AMJ83856.1
Mixed, incl. Choline metabolic process, and DHHA1 domain: AMJ81473.1, AMJ81582.1, betI, alaS, AMJ83233.1, AMJ84772.1, AMJ83499.1, AMJ83500.1, AMJ84446.1, AMJ84556.1
Mixed, incl. DHHA1 domain, and Histone deacetylation: AMJ81473.1, AMJ81582.1, alaS, AMJ84772.1, AMJ84446.1
Choline metabolic process: betI, AMJ83233.1, AMJ83499.1, AMJ83500.1, AMJ84556.1
EF-hand domain pair, and Peptidyl-prolyl cis-trans isomerase, FKBP-type, N-terminal: AMJ84685.1, AMJ82820.1, AMJ83405.1, AMJ83951.1, AMJ84036.1, AMJ84447.1
Mixed, incl. Fatty acid degradation, and Valine, leucine and isoleucine degradation: AMJ81061.1, fadA, fadB, AMJ81560.1, AMJ81599.1, fadI, fadJ, AMJ82159.1, AMJ82275.1, AMJ82276.1, AMJ82278.1, AMJ82451.1, AMJ82452.1, AMJ82453.1, AMJ82454.1, AMJ82455.1, AMJ82457.1, AMJ82586.1, AMJ82587.1, AMJ82588.1, AMJ84712.1, AMJ84734.1, AMJ82799.1, AMJ82822.1, AMJ82823.1, fadE, AMJ82978.1, AMJ82999.1, AMJ83000.1, AMJ83001.1, AMJ83035.1, AMJ83036.1, AMJ83037.1, AMJ83038.1, AMJ83069.1, AMJ83116.1, AMJ83117.1, AMJ83118.1, AMJ83119.1, AMJ83203.1, AMJ83231.1, AMJ83253.1, AMJ83364.1, AMJ83482.1, AMJ83496.1, AMJ83952.1, AMJ84282.1, AMJ84283.1, AMJ84284.1, AMJ84285.1, AMJ84847.1, AMJ84557.1, AMJ84558.1, AMJ84559.1, AMJ84560.1, AMJ84561.1, AMJ84562.1, AMJ84563.1
Mixed, incl. Valine, leucine and isoleucine degradation, and Acyl-CoA dehydrogenase, N-terminal domain: AMJ81061.1, fadA, fadB, AMJ81560.1, fadI, fadJ, AMJ82159.1, AMJ82275.1, AMJ82276.1, AMJ82278.1, AMJ82451.1, AMJ82452.1, AMJ82453.1, AMJ82454.1, AMJ82455.1, AMJ82457.1, AMJ82586.1, AMJ82587.1, AMJ82588.1, AMJ84712.1, AMJ84734.1, AMJ82799.1, AMJ82822.1, AMJ82823.1, fadE, AMJ82978.1, AMJ82999.1, AMJ83000.1, AMJ83001.1, AMJ83035.1, AMJ83036.1, AMJ83037.1, AMJ83038.1, AMJ83116.1, AMJ83117.1, AMJ83118.1, AMJ83119.1, AMJ83231.1, AMJ83364.1, AMJ83482.1, AMJ83496.1, AMJ83952.1, AMJ84557.1, AMJ84558.1, AMJ84559.1, AMJ84560.1, AMJ84561.1, AMJ84562.1, AMJ84563.1
Mixed, incl. Valine, leucine and isoleucine degradation, and Acyl-CoA dehydrogenase, N-terminal domain: AMJ81061.1, fadA, fadB, AMJ81560.1, fadI, fadJ, AMJ82159.1, AMJ82451.1, AMJ82452.1, AMJ82453.1, AMJ82454.1, AMJ82455.1, AMJ82457.1, AMJ82586.1, AMJ82587.1, AMJ82588.1, AMJ84712.1, AMJ84734.1, AMJ82799.1, fadE, AMJ82978.1, AMJ82999.1, AMJ83000.1, AMJ83001.1, AMJ83035.1, AMJ83036.1, AMJ83037.1, AMJ83038.1, AMJ83116.1, AMJ83117.1, AMJ83118.1, AMJ83119.1, AMJ83231.1, AMJ83364.1, AMJ83482.1, AMJ83496.1, AMJ83952.1, AMJ84557.1, AMJ84558.1, AMJ84559.1, AMJ84560.1, AMJ84561.1, AMJ84562.1, AMJ84563.1
Mixed, incl. Fatty acid degradation, and Acyl-CoA dehydrogenase, middle domain: AMJ81061.1, fadA, fadB, AMJ81560.1, fadI, fadJ, AMJ82159.1, AMJ82451.1, AMJ82452.1, AMJ82453.1, AMJ82454.1, AMJ82455.1, AMJ82457.1, AMJ82586.1, AMJ82587.1, AMJ82588.1, AMJ84712.1, AMJ84734.1, AMJ82799.1, fadE, AMJ82978.1, AMJ82999.1, AMJ83000.1, AMJ83001.1, AMJ83035.1, AMJ83036.1, AMJ83037.1, AMJ83038.1, AMJ83116.1, AMJ83117.1, AMJ83118.1, AMJ83119.1, AMJ83231.1, AMJ83364.1, AMJ83482.1, AMJ83496.1, AMJ84561.1, AMJ84563.1
Mixed, incl. Fatty acid degradation, and Acyl-CoA dehydrogenase, middle domain: fadA, fadB, AMJ81560.1, fadI, fadJ, AMJ82159.1, AMJ82451.1, AMJ82452.1, AMJ82453.1, AMJ82454.1, AMJ82455.1, AMJ82457.1, AMJ82586.1, AMJ82587.1, AMJ82588.1, AMJ84734.1, AMJ82799.1, fadE, AMJ82978.1, AMJ82999.1, AMJ83000.1, AMJ83001.1, AMJ83116.1, AMJ83117.1, AMJ83118.1, AMJ83119.1, AMJ83231.1, AMJ83482.1, AMJ83496.1, AMJ84561.1, AMJ84563.1
Fatty acid degradation, and methylcrotonoyl-CoA carboxylase complex: fadA, fadB, fadI, fadJ, AMJ82159.1, AMJ82451.1, AMJ82452.1, AMJ82453.1, AMJ82454.1, AMJ82455.1, AMJ82457.1, AMJ82586.1, AMJ82587.1, fadE, AMJ82978.1, AMJ83231.1, AMJ83482.1, AMJ83496.1, AMJ84561.1, AMJ84563.1
Benzoate degradation, and long-chain-acyl-CoA dehydrogenase activity: fadA, fadB, fadI, fadJ, AMJ82455.1, AMJ82457.1, AMJ82586.1, AMJ82587.1, fadE, AMJ83231.1, AMJ83482.1, AMJ83496.1
Lipid oxidation: fadA, fadB, fadJ, AMJ82457.1, AMJ82586.1, AMJ82587.1, AMJ83482.1
Electron transfer flavoprotein domain, and Organelle envelope: AMJ82999.1, AMJ83000.1, AMJ83001.1, AMJ83116.1, AMJ83117.1, AMJ83118.1, AMJ83119.1
Acyl-CoA dehydrogenase family member 10/11, N-terminal, and Acyl-CoA dehydrogenase, C-terminal domain: AMJ81061.1, AMJ83036.1, AMJ83037.1, AMJ83038.1, AMJ83364.1
Mixed, incl. Beta-ketoacyl synthase, N-terminal domain, and AMP-binding enzyme C-terminal domain: AMJ84557.1, AMJ84558.1, AMJ84559.1, AMJ84560.1, AMJ84562.1
Coenzyme A transferase, and Monocarboxylic acid transport: AMJ82275.1, AMJ82276.1, AMJ82278.1, AMJ82822.1, AMJ82823.1
ANL, N-terminal domain: AMJ81599.1, AMJ83069.1, AMJ83203.1, AMJ83253.1, AMJ84847.1
Fatty acid biosynthesis, and Biotin metabolic process: accA, AMJ81876.1, AMJ82218.1, bioA, bioB, AMJ82221.1, AMJ82222.1, bioD, fabH, AMJ82569.1, fabG, acpP, AMJ82572.1, fabA, accD, AMJ83202.1, AMJ83664.1, fabV, AMJ84394.1, AMJ84395.1, bioH
Fatty acid biosynthesis: accA, AMJ81876.1, fabH, AMJ82569.1, fabG, AMJ82572.1, accD, AMJ83202.1, AMJ84394.1, AMJ84395.1
3-oxoacyl-[acyl-carrier-protein] synthase activity, and S-acyltransferase activity: fabH, AMJ82569.1, fabG, AMJ82572.1, AMJ83202.1
Biotin metabolic process: bioA, bioB, AMJ82221.1, AMJ82222.1, bioD
Ribosome: rpmB, rpmG, rplU, rpmA, rpsP, rplS, rpmI, rplT, rpmF, rpsT, rpmE
Mixed, incl. Transcription cis-regulatory region binding, and Acyl-CoA dehydrogenase, C-terminal domain: AMJ83504.1, AMJ84781.1, AMJ83505.1, AMJ83506.1, AMJ83507.1, AMJ83508.1, AMJ84341.1
Mixed, incl. Helix_turn_helix, arabinose operon control protein, and Biosynthesis of unsaturated fatty acids: AMJ81391.1, AMJ81515.1, AMJ81962.1, AMJ84672.1, AMJ82075.1, AMJ82076.1, AMJ82353.1, AMJ82444.1, AMJ82538.1, AMJ84714.1, AMJ82989.1, AMJ82990.1, AMJ82991.1, AMJ82992.1, AMJ84746.1, AMJ83115.1, AMJ83147.1, AMJ83363.1, AMJ83365.1, AMJ84798.1, AMJ84799.1, AMJ83957.1, AMJ83977.1, AMJ83978.1, AMJ83979.1, AMJ84023.1, AMJ84564.1
Mixed, incl. Arabinose-binding domain of AraC transcription regulator, N-term, and Short-chain dehydrogenase/reductase, conserved site: AMJ81391.1, AMJ82353.1, AMJ82444.1, AMJ82538.1, AMJ84714.1, AMJ82989.1, AMJ82990.1, AMJ82991.1, AMJ82992.1, AMJ84746.1, AMJ83115.1, AMJ83147.1, AMJ83363.1, AMJ83365.1, AMJ84564.1
Mixed, incl. Arabinose-binding domain of AraC transcription regulator, N-term, and Acyl-CoA thioesterase: AMJ81391.1, AMJ82353.1, AMJ82444.1, AMJ82538.1, AMJ84714.1, AMJ83115.1, AMJ83147.1, AMJ83363.1, AMJ83365.1, AMJ84564.1
Mixed, incl. Acyl-CoA thioesterase, and Steroid metabolic process: AMJ81391.1, AMJ82353.1, AMJ82444.1, AMJ83363.1, AMJ83365.1
Mixed, incl. Zinc-binding ribosomal protein, and Translation protein SH3-like domain superfamily: rplU, rpmA, rpsP, rplS, rpmF
Arabinose-binding domain of AraC transcription regulator, N-term, and Six-bladed beta-propeller, TolB-like: AMJ82538.1, AMJ84714.1, AMJ83115.1, AMJ83147.1, AMJ84564.1
Mixed, incl. HTH domain AraC-type, conserved site, and Acyl-CoA dehydrogenase N terminal: AMJ82989.1, AMJ82990.1, AMJ82991.1, AMJ82992.1, AMJ84746.1
Biosynthesis of unsaturated fatty acids, and Ion transport domain: AMJ81515.1, AMJ84672.1, AMJ82075.1, AMJ83957.1, AMJ84023.1
Mostly uncharacterized, incl. Actin binding, and Alpha/beta hydrolase fold-1: AMJ81561.1, AMJ81562.1, AMJ81563.1, AMJ81564.1, tadA, AMJ82445.1, AMJ82446.1, AMJ82583.1, AMJ82584.1, AMJ82585.1, AMJ82596.1, AMJ82712.1, AMJ83054.1, AMJ84750.1, AMJ83056.1, AMJ83144.1, AMJ83197.1, AMJ83539.1, AMJ83759.1, AMJ83764.1, AMJ84414.1, AMJ84478.1
Mixed, incl. Actin binding, and Alpha/beta hydrolase fold-1: AMJ81561.1, AMJ81562.1, AMJ81563.1, AMJ81564.1, tadA, AMJ82445.1, AMJ82446.1, AMJ82585.1, AMJ82596.1, AMJ82712.1, AMJ83056.1, AMJ83144.1, AMJ83197.1, AMJ83539.1, AMJ83759.1, AMJ84414.1, AMJ84478.1
Mixed, incl. Alpha/beta hydrolase fold-1, and Actin binding: tadA, AMJ82445.1, AMJ82446.1, AMJ82585.1, AMJ82596.1, AMJ82712.1, AMJ83056.1, AMJ83144.1, AMJ83197.1, AMJ83539.1, AMJ84414.1, AMJ84478.1
Mixed, incl. Saccharopine dehydrogenase NADP binding domain, and Glyoxalase/Bleomycin resistance protein/Dioxygenase superfamily: AMJ83056.1, AMJ83144.1, AMJ83539.1, AMJ84414.1, AMJ84478.1
Mixed, incl. Actin binding, and HAD-superfamily hydrolase, subfamily IIB: AMJ82445.1, AMJ82446.1, AMJ82596.1, AMJ82712.1, AMJ83197.1
Mixed, incl. Actin binding, and Enolase-like, N-terminal: AMJ81561.1, AMJ81562.1, AMJ81563.1, AMJ81564.1, AMJ83759.1
Mixed, incl. Aminotransferases, class-I, pyridoxal-phosphate-binding site, and NAD binding domain of 6-phosphogluconate dehydrogenase: AMJ82583.1, AMJ82584.1, AMJ83054.1, AMJ84750.1, AMJ83764.1
Mixed, incl. Glutathione metabolism, and Antioxidant activity: AMJ81039.1, AMJ81065.1, AMJ81085.1, AMJ81122.1, AMJ81331.1, AMJ84627.1, AMJ81405.1, AMJ81413.1, AMJ81414.1, AMJ81417.1, AMJ81425.1, AMJ81512.1, gshA, AMJ82090.1, AMJ82091.1, AMJ82092.1, AMJ82093.1, AMJ82098.1, AMJ82099.1, AMJ82272.1, AMJ82616.1, AMJ82617.1, AMJ82675.1, AMJ84733.1, pepN, AMJ82875.1, AMJ82876.1, tpx, AMJ84740.1, AMJ82940.1, AMJ82941.1, AMJ82942.1, AMJ82977.1, AMJ82981.1, fur, AMJ83091.1, msrB, AMJ83127.1, AMJ83180.1, AMJ83658.1, gshB, AMJ83681.1, AMJ83683.1, AMJ83684.1, AMJ83765.1, AMJ83780.1, pepA, AMJ83874.1, katG, msrA, AMJ84043.1, AMJ84180.1, AMJ84220.1, AMJ84335.1, AMJ84578.1
